Target: D4A5F1
Organism: Rattus norvegicus (translated from human by orthology)
Identifier: D4A5F1

Regulation collected from pathway and interaction resources:
1. Phosphorylation at Ser810 by Csnk2a1 [HPRD, KEA, PhosphoNetworks, PhosphoSite, SIGNOR, phosphoELM; PMID 14742446]; Csnk2a2 [SIGNOR; PMID 14742446]